Clusters of the STRING functional association network
Organism: Sus scrofa

Izumo sperm-egg fusion, Ig domain-associated, and Folate receptor: IZUMO2, IZUMO3, IZUMO1R, FOLR1, IZUMO1, FOLR2, IZUMO4
DC-STAMP-like protein, and Fusion of sperm to egg plasma membrane involved in single fertilization: SPACA6, DCSTAMP, TMEM95, OCSTAMP, DCST2, DCST1
Mixed, incl. Dopamine neurotransmitter receptor activity, coupled via Gs, and Postsynaptic endocytic zone: TSSK1B, DRD1, ATRAID, CRABP1, BRWD1, CALY
Mixed, incl. Binding of sperm to zona pellucida, and Fertilization: ACRBP, CRISP1, RNASE10, ADAM21, AQN-1, BSP1, ZNF575, LYPD3, ELSPBP1, CABP5, F1SP87_PIG, ADAM30, ANKRD60, ZP3, ZP2, F1RJP7_PIG, PRSS55, F1RJL7_PIG, F1RJK7_PIG, ZP4, FAM170B, TEX55, ADAM2, SPAM1, PRSS46, ABCA9, PDE9A, PRSS37, LRRC63, PCSK4, ADAM20, A0A287A169_PIG, ZNF112, OVGP1, A0A287AE08_PIG, TEX101, PHLDB3, RCBTB2, LOC102166678, TPST2, PDILT, CCDC74B, CC2D1A, ZPBP2, ZAN, A0A5G2R2G3_PIG, PRSS54
Mixed, incl. Interaction With Cumulus Cells And The Zona Pellucida, and Fertilization: ACRBP, CRISP1, ADAM21, AQN-1, BSP1, ZNF575, LYPD3, ELSPBP1, CABP5, ADAM30, ANKRD60, ZP3, ZP2, ZP4, ADAM2, SPAM1, LRRC63, PCSK4, ADAM20, OVGP1, TEX101, PHLDB3, CCDC74B, ZPBP2, ZAN
Interaction With Cumulus Cells And The Zona Pellucida, and Fertilization: ACRBP, CRISP1, ADAM21, AQN-1, ADAM30, ZP3, ZP2, ZP4, ADAM2, SPAM1, ADAM20, OVGP1, ZPBP2, ZAN
Interaction With Cumulus Cells And The Zona Pellucida, and Egg coat formation: ADAM21, ADAM30, ZP3, ZP2, ZP4, ADAM2, ADAM20, OVGP1
Mixed, incl. TILa domain, and Zona-pellucida-binding protein (Sp38): ACRBP, CRISP1, AQN-1, SPAM1, ZPBP2, ZAN
PHLDB1/2/3, PH domain, and u-PAR/Ly-6 domain: ZNF575, LYPD3, ELSPBP1, TEX101, PHLDB3
Mixed, incl. Peptidyl-tyrosine sulfation, and Disintegrin, conserved site: RNASE10, F1SP87_PIG, F1RJP7_PIG, PRSS55, F1RJL7_PIG, F1RJK7_PIG, FAM170B, TEX55, PRSS46, ABCA9, PDE9A, PRSS37, A0A287A169_PIG, ZNF112, A0A287AE08_PIG, RCBTB2, LOC102166678, TPST2, PDILT, CC2D1A, A0A5G2R2G3_PIG, PRSS54
Mixed, incl. Peptidyl-tyrosine sulfation, and Germ cell migration: RNASE10, F1RJP7_PIG, F1RJL7_PIG, F1RJK7_PIG, TEX55, PRSS46, PRSS37, A0A287A169_PIG, A0A287AE08_PIG, TPST2, PDILT, PRSS54
Mixed, incl. Peptidyl-tyrosine sulfation, and Pancreatic ribonuclease: RNASE10, F1RJL7_PIG, A0A287A169_PIG, A0A287AE08_PIG, TPST2, PDILT
Positive regulation of fertilization, and Trypsin-like serine protease: F1RJP7_PIG, TEX55, PRSS46, PRSS37, PRSS54
Mixed, incl. Outer acrosomal membrane, and Recombination hotspot binding: F1SP87_PIG, FAM170B, ZNF112, RCBTB2, LOC102166678, A0A5G2R2G3_PIG
Mixed, incl. P granule, and Nanos/Xcat2: ENTHD1, TDRD9, TDRD12, NANOS2, C5AR2, LHX8, PRDM14, HENMT1, KPNA7, FIGLA, PIWIL1, PIWIL3, NANOS3, DND1, FOXR1, STRA8, FSCN3, ASZ1, STK31, BCL6B, TDRD6, I3LBW9_PIG, PIWIL2, TDRD1, NOBOX, ZBTB16, NANOS1, PLD6, TMEM65, PIWIL4, CT55, PCNX1, PUM1, ACR, ETV5, MOV10, KIF14, LSM14B, SOHLH1, WSCD2, A0A5G2QZE0_PIG, MOV10L1, DAZL, TDRKH, BOLL
Mixed, incl. P granule, and Nanos/Xcat2: TDRD9, TDRD12, NANOS2, LHX8, PRDM14, HENMT1, FIGLA, PIWIL1, PIWIL3, NANOS3, DND1, STRA8, ASZ1, STK31, BCL6B, TDRD6, I3LBW9_PIG, PIWIL2, TDRD1, NOBOX, ZBTB16, NANOS1, PLD6, PIWIL4, CT55, PCNX1, PUM1, ACR, ETV5, MOV10, SOHLH1, WSCD2, A0A5G2QZE0_PIG, MOV10L1, DAZL, TDRKH, BOLL
P granule, and DEAD/DEAH box helicase: TDRD9, TDRD12, HENMT1, PIWIL1, PIWIL3, ASZ1, STK31, TDRD6, PIWIL2, TDRD1, PLD6, PIWIL4, CT55, PCNX1, MOV10, WSCD2, A0A5G2QZE0_PIG, MOV10L1, TDRKH
piRNA metabolic process: TDRD9, TDRD12, PIWIL1, ASZ1, TDRD6, PIWIL2, TDRD1, PLD6, PIWIL4, MOV10, TDRKH
SNase-like, OB-fold superfamily, and piRNA binding: TDRD9, TDRD6, PIWIL2, TDRD1, PIWIL4
Mixed, incl. S1-like, and Pecanex protein (C-terminus): STK31, CT55, PCNX1, A0A5G2QZE0_PIG, MOV10L1
Mixed, incl. Nanos/Xcat2, and Germ-line stem cell division: NANOS2, LHX8, PRDM14, FIGLA, NANOS3, DND1, STRA8, BCL6B, I3LBW9_PIG, NOBOX, ZBTB16, NANOS1, PUM1, ACR, ETV5, SOHLH1, DAZL, BOLL
Mixed, incl. Germ-line stem cell division, and Nanos/Xcat2: NANOS2, LHX8, FIGLA, STRA8, BCL6B, I3LBW9_PIG, NOBOX, ZBTB16, ETV5, SOHLH1, DAZL
Germ-line stem cell division, and Nanos/Xcat2: NANOS2, STRA8, I3LBW9_PIG, ZBTB16, DAZL
Nanos/Xcat2, and Pumilio homology domain: PRDM14, NANOS3, DND1, NANOS1, PUM1
Mixed, incl. FDF domain, and Actin-crosslinking: ENTHD1, KPNA7, FSCN3, KIF14, LSM14B
Mixed, incl. Mpp10 complex, and CURI complex: IMP3, UTP11, IMP4, EMG1, FCF1, KRR1, RRP7A
Mixed, incl. Cytoskeletal calyx, and Spermatogenesis: CHD5, CCIN, TMSB10, CYLC1, TNP1, PRM1, IQCF1, CYLC2, HMGB4, PRM2, TNP2, BRDT, RNF114, CCDC181, RASSF3, DMRT1, ZNF706
Mixed, incl. Spermatogenesis, and Bromodomain protein 4, C-terminal: CHD5, TMSB10, TNP1, PRM1, IQCF1, HMGB4, PRM2, TNP2, BRDT, CCDC181, RASSF3, ZNF706
Mixed, incl. 4F5 protein related disordered region, and Positive regulation of flagellated sperm motility involved in capacitation: IQCF1, HMGB4, CCDC181, RASSF3, ZNF706
Spermatogenesis, exchange of chromosomal proteins, and Bromodomain protein 4, C-terminal: CHD5, TNP1, PRM2, TNP2, BRDT
Cytoskeletal calyx, and Germ cell proliferation: CCIN, CYLC1, CYLC2, RNF114, DMRT1
Mixed, incl. U11-48K-like CHHC zinc finger, and Menorin: LOC100621706, ARMC1, RNF181, WDR66, BTG4, GTSF1, FAM151B, UHRF2, FRMD3, TRIM71, GTSF1L, SPATA22, A0A5G2RK49_PIG
U11-48K-like CHHC zinc finger, and Menorin: LOC100621706, ARMC1, FAM151B, UHRF2, GTSF1L
Mixed, incl. BTG family, and piRNA binding: WDR66, BTG4, FRMD3, SPATA22, A0A5G2RK49_PIG
Mostly uncharacterized, incl. Calcium-dependent secretion activator, and Adenosine deaminase/editase: H1-7, ADAD2, CFAP206, RNF38, FAM209B, TEKT5, TSGA10, CFAP36, ADAD1, PRSS50, PHF7, TMEM225, FAM71F1, GAS2L1, TEX38, FAM81B, CT83, TMEM106A, PRMT2, RUNDC1, KLHDC1, CTDSPL2, TMCO2, MAN2A2, IQCN, PDCD4, ICA1L, CCDC54, CCDC187, CADPS2, CABS1, ARRDC5, DNLZ, DYTN, RNF44, NREP, PTDSS2, OPCML, KIAA1549L, RECK, TMEM225B, AGGF1, VPS26C, CADPS, OOSP3, NUTM1, RADIL
Mostly uncharacterized, incl. Calcium-dependent secretion activator, and Arrestin (or S-antigen), N-terminal domain: H1-7, ADAD2, RNF38, TEKT5, PHF7, TMEM225, GAS2L1, TEX38, PRMT2, RUNDC1, KLHDC1, CTDSPL2, CCDC187, CADPS2, ARRDC5, DNLZ, RNF44, NREP, OPCML, TMEM225B, AGGF1, VPS26C, CADPS, OOSP3, NUTM1, RADIL
Mostly uncharacterized, incl. Arrestin (or S-antigen), N-terminal domain, and NUT protein: H1-7, ADAD2, TEKT5, PHF7, TMEM225, GAS2L1, TEX38, PRMT2, KLHDC1, CTDSPL2, CCDC187, ARRDC5, DNLZ, TMEM225B, AGGF1, VPS26C, CADPS, OOSP3, NUTM1, RADIL
Mostly uncharacterized, incl. Calcium-dependent secretion activator, and Growth-Arrest-Specific Protein 2 Domain: H1-7, TEKT5, TMEM225, GAS2L1, PRMT2, KLHDC1, CTDSPL2, CCDC187, DNLZ, TMEM225B, AGGF1, CADPS, RADIL
Mixed, incl. Methyltransferase small domain, and The DIL domain has no known function.: TMEM225, PRMT2, CCDC187, TMEM225B, RADIL
Mixed, incl. NUT protein, and PHF7/G2E3, PHD domain: ADAD2, PHF7, TEX38, OOSP3, NUTM1
